Organism: Oceanobacillus chungangensis. Proteins placed by automatic annotation (unreviewed entries).

Sub-pathway: (S)-lactate from pyruvate
Step 1 of 1: L-lactate dehydrogenase (EC 1.1.1.27). Genes: ldh (CWR45_12225, A0A3D8PMR5)
  (S)-lactate + NAD(+) = pyruvate + NADH + H(+) [RHEA:23444]

Pathway: pyruvate fermentation to lactate (fermentation) in Oceanobacillus chungangensis.
